Rfc1
Organism: Mus musculus (translated from human by orthology)
Identifier: P35601
Protein name: Replication factor C subunit 1

Regulation collected from pathway and interaction resources:
1. Phosphorylation at Thr504 by Cdk1 [HPRD, PhosphoSite, SIGNOR; PMID 12930972]
2. Phosphorylation at Ser516 by Cdk1 [HPRD, PhosphoSite]